# Rpp25
Organism: Rattus norvegicus (translated from human by orthology)
Evidence: text mining, prediction, high-throughput screens or automatic expansion of pathway diagrams; not curated as such by hand
Identifier: Q5PPN2
Protein name: Ribonuclease P protein subunit p25

Text-mined or predicted regulation:
- Transcription factors without a cited paper, each regulates transcription of Rpp25: A0A8I5ZMQ8, Fos, Gata2, Hnf4a, Mitf, Tfap2c, Zfp263 [PAZAR, DoRothEA confidence D]; E2f4 [ARACNe-GTEx, PAZAR, DoRothEA confidence D]; Tal1 [ENCODE-proximal]